Polypeptide chain elongation in Cryptococcus neoformans H99

Class: Protein biosynthesis. Proteins placed by automatic annotation (unreviewed entries).

Other members. Genes: MEF1 (CNAG_01639, J9VYV4)
